MapMan bin: cell > motility > eukaryotes > flagellar associated proteins;misc > acid and other phosphatases
Species: Chlamydomonas reinhardtii
Database: MapMan bin assignment (MapMan 3, JGI v5.5)
Parent bin: cell > motility > eukaryotes > flagellar associated proteins;misc

Genes assigned to this bin (2):
- CHLRE_03g185500v5 (uncharacterized protein)
- CHLRE_01g052650v5 (uncharacterized protein)
